Organism: Ancylostoma ceylanicum. Proteins placed by automatic annotation (unreviewed entries).

Member: glycogen(starch) synthase (EC 2.4.1.11). Genes: Acey_s0014.g2369 (Y032_0014g2369, A0A016V948), Acey_s0014.g2365 (Y032_0014g2365, A0A016VA70), Acey_s0014.g2368 (Y032_0014g2368, A0A016VA74), Acey_s0014.g2366 (Y032_0014g2366, A0A016VAX5), Acey_s0895.g2918 (Y032_0895g2918, A0A016W9D2), ANCCEY_06651 (A0A0D6LSY5), ANCCEY_02518 (A0A0D6M2N9), ANCCEY_02515 (A0A0D6M7H3), ANCCEY_02516 (A0A0D6MC64)
  [(1->4)-alpha-D-glucosyl](n) + UDP-alpha-D-glucose = [(1->4)-alpha-D-glucosyl](n+1) + UDP + H(+) [RHEA:18549]
Member: UTP--glucose-1-phosphate uridylyltransferase (EC 2.7.7.9). Genes: Acey_s0094.g2760 (Y032_0094g2760, A0A016TLB8), Acey_s0455.g1760 (Y032_0455g1760, A0A016X061), ANCCEY_09493 (A0A0D6LH61), ANCCEY_08525 (A0A0D6LXM0)
  alpha-D-glucose 1-phosphate + UTP + H(+) = UDP-alpha-D-glucose + diphosphate [RHEA:19889]

Pathway: glycogen biosynthesis (glycan biosynthesis) in Ancylostoma ceylanicum.
